L-proline biosynthesis in Calyptomena viridis

Class: Amino-acid biosynthesis. Proteins placed by automatic annotation (unreviewed entries).

Sub-pathway: L-glutamate 5-semialdehyde from L-glutamate
Step 2 of 2: glutamate-5-semialdehyde dehydrogenase (EC 1.2.1.41); glutamate 5-kinase (EC 2.7.2.11). Genes: Aldh18a1 (CALVIR_R13493, A0A851CIH0)
  L-glutamate 5-semialdehyde + phosphate + NADP(+) = L-glutamyl 5-phosphate + NADPH + H(+) [RHEA:19541]
  L-glutamate + ATP = L-glutamyl 5-phosphate + ADP [RHEA:14877]

Sub-pathway: L-glutamate 5-semialdehyde from L-ornithine
Step 1 of 1: ornithine aminotransferase (EC 2.6.1.13). Genes: Oat (CALVIR_R08134, A0A851CC15)
  a 2-oxocarboxylate + L-ornithine = L-glutamate 5-semialdehyde + an L-alpha-amino acid [RHEA:13877]
  L-ornithine + 2-oxoglutarate = L-glutamate 5-semialdehyde + L-glutamate [RHEA:25160]

Sub-pathway: L-proline from L-glutamate 5-semialdehyde
Step 1 of 1: pyrroline-5-carboxylate reductase (EC 1.5.1.2). Genes: Pycr3 (CALVIR_R02744, A0A851C8Z8), Pycr2 (CALVIR_R01615, A0A851CF13)
  L-proline + NADP(+) = (S)-1-pyrroline-5-carboxylate + NADPH + 2 H(+) [RHEA:14109]
  L-proline + NAD(+) = (S)-1-pyrroline-5-carboxylate + NADH + 2 H(+) [RHEA:14105]
